UDP-N-acetyl-alpha-D-glucosamine biosynthesis in Pseudodonghicola xiamenensis

Class: Nucleotide-sugar biosynthesis. Proteins placed by automatic annotation (unreviewed entries).

Sub-pathway: UDP-N-acetyl-alpha-D-glucosamine from N-acetyl-alpha-D-glucosamine 1-phosphate
Step 1 of 1: UDP-N-acetylglucosamine diphosphorylase (EC 2.7.7.23); glucosamine-1-phosphate N-acetyltransferase (EC 2.3.1.157). Genes: glmU (GCM10010961_00990, A0A8J3MBI0)
  N-acetyl-alpha-D-glucosamine 1-phosphate + UTP + H(+) = UDP-N-acetyl-alpha-D-glucosamine + diphosphate [RHEA:13509]
  alpha-D-glucosamine 1-phosphate + acetyl-CoA = N-acetyl-alpha-D-glucosamine 1-phosphate + CoA + H(+) [RHEA:13725]
